# Protein homeostasis > ubiquitin-proteasome system > membrane-associated protein degradation > ER-associated protein degradation (ERAD) > delivery to proteasome > ubiquitin shuttling factor (RAD23)

Organism: Tarenaya hassleriana
Source: MapMan bin assignment (PLAZA 5.0)

Genes assigned to this bin (5):
- THA.LOC104803002
- THA.LOC104808161
- THA.LOC104820952
- THA.LOC104822643
- THA.LOC104823864

Identifier: 19.2.4.2.4.1
Parent bin: Protein homeostasis > ubiquitin-proteasome system > membrane-associated protein degradation > ER-associated protein degradation (ERAD) > delivery to proteasome
